MapMan bin: Vesicle trafficking > post-Golgi trafficking > target membrane fusion > regulation > regulatory ATPase (NSF/SEC18)
Species: Malus domestica
Database: MapMan bin assignment (PLAZA 5.0)
Identifier: 22.3.5.2.4
Parent bin: Vesicle trafficking > post-Golgi trafficking > target membrane fusion > regulation

Genes assigned to this bin (3):
- MD05G1312500
- MD10G1294300
- MD05G1339600
